Gut microbiome atlas model msp_0665: Vitamin B6 metabolism
Organism: Clostridiales Family XIII bacterium CIM:MAG 1057 (metagenomic species pangenome msp_0665)
4 reactions.
The model file names no subsystems; reactions are grouped by the subsystem or pathway that their identifiers have in BiGG, VMH, KEGG or MetaCyc, so a group may be only a fragment of its pathway.

- ATP + Pyridoxal -> ADP + Pyridoxal phosphate in the cytosol. ATP:pyridoxal 5'-phosphotransferase (EC 2.7.1.35), no gene assigned.
- NADPH + H+ + Pyridoxal -> NADP + Pyridoxol in the cytosol. Pyridoxine:NADP+ 4-oxidoreductase (EC 1.1.1.65), no gene assigned.
- 2-Oxoglutarate + 4-(Phosphonooxy)-threonine <-> L-Glutamate + 2-Oxo-3-hydroxy-4-phosphobutanoate in the cytosol. O-Phospho-4-hydroxy-L-threonine:2-oxoglutarate aminotransferase (EC 2.6.1.52), no gene assigned.
- H2O + 4-(Phosphonooxy)-threonine -> Phosphate + H+ + 4-Hydroxy-L-threonine in the cytosol. O-Phospho-4-hydroxy-L-threonine phospho-lyase (adding water) (EC 4.2.3.1), no gene assigned.